GCAT: predicted functional interactions
Reactome functional interaction network. Organism: Homo sapiens.

- GCAT has a predicted functional interaction (classifier score) with SDSL (0.92).